Organism: Phyllostachys edulis
Source: MapMan bin assignment (PLAZA 5.0)

Genes assigned to this bin (2):
- PH02Gene03077
- PH02Gene44086

MapMan bin: Cell wall organisation > pectin > rhamnogalacturonan I > modification and degradation > rhamnogalacturonan-I galactose oxidase (RUBY)
Identifier: 21.3.2.2.1
Parent bin: Cell wall organisation > pectin > rhamnogalacturonan I > modification and degradation
